Organism: Polaribacter glomeratus. Proteins placed by automatic annotation (unreviewed entries).

Sub-pathway: 2-hydroxy-3-oxobutyl phosphate from D-ribulose 5-phosphate
Step 1 of 1: 3,4-dihydroxy-2-butanone-4-phosphate synthase (EC 4.1.99.12). Genes: ribB (BTO16_02920, A0A2S7WW37)
  D-ribulose 5-phosphate = (2S)-2-hydroxy-3-oxobutyl phosphate + formate + H(+) [RHEA:18457]

Sub-pathway: 5-amino-6-(D-ribitylamino)uracil from GTP
Step 2 of 4: diaminohydroxyphosphoribosylaminopyrimidine deaminase (EC 3.5.4.26); 5-amino-6-(5-phosphoribosylamino)uracil reductase (EC 1.1.1.193). Genes: BTO16_07030 (A0A2S7WXV3)
  2,5-diamino-6-hydroxy-4-(5-phosphoribosylamino)-pyrimidine + H2O + H(+) = 5-amino-6-(5-phospho-D-ribosylamino)uracil + NH4(+) [RHEA:21868]
  5-amino-6-(5-phospho-D-ribitylamino)uracil + NADP(+) = 5-amino-6-(5-phospho-D-ribosylamino)uracil + NADPH + H(+) [RHEA:17845]

Sub-pathway: riboflavin from 2-hydroxy-3-oxobutyl phosphate and 5-amino-6-(D-ribitylamino)uracil
Step 1 of 2: 6,7-dimethyl-8-ribityllumazine synthase (EC 2.5.1.78). Genes: ribH (BTO16_05965, A0A2S7WX18)
  (2S)-2-hydroxy-3-oxobutyl phosphate + 5-amino-6-(D-ribitylamino)uracil = 6,7-dimethyl-8-(1-D-ribityl)lumazine + phosphate + 2 H2O + H(+) [RHEA:26152]

Pathway: riboflavin biosynthesis (cofactor biosynthesis) in Polaribacter glomeratus.
